# Carotenoid biosynthesis - Microbacterium maritypicum
KEGG pathway mliq00906
Organism: Microbacterium maritypicum (Prokaryotes > Bacteria > Actinomycetota > Microbacterium)
Genes are placed on KEGG's reference pathway by orthology. The organism may not use every step.
Class: Metabolism > Metabolism of terpenoids and polyketides

[Reactions]
- Geranylgeranyl diphosphate => Prephytoene diphosphate. 2 Geranylgeranyl diphosphate <=> Diphosphate + Prephytoene diphosphate (R02065, EC 2.5.1.32). Catalysed by 15-cis-phytoene synthase: NMQ05_13450.
- Prephytoene diphosphate => 15-cis-Phytoene. Prephytoene diphosphate <=> Diphosphate + 15-cis-Phytoene (R04218, EC 2.5.1.32). Catalysed by 15-cis-phytoene synthase: NMQ05_13450.
- Prephytoene diphosphate => 15-cis-Phytoene. Prephytoene diphosphate <=> all-trans-Phytoene + Diphosphate (R07270, EC 2.5.1.32). Catalysed by 15-cis-phytoene synthase: NMQ05_13450.
